Clusters of the STRING functional association network
Organism: Bradyrhizobium elkanii
Each line gives the genes, then the name.

cysC, cysD_3, KIU52474.1, KIU52476.1, KIU52477.1, cysH, KIU52490.1, KIU52479.1, cysW, cysA, KIU51634.1, KIU49490.1, KIU49616.1, KIU48991.1, soxY, soxZ, KIU48897.1, KIU48992.1, KIU48898.1, KIU48899.1, KIU48900.1, KIU46274.1, KIU46275.1, KIU46276.1, KIU46277.1, soxA, KIU44167.1, KIU43233.1, KIU43592.1 -> Sulfur metabolism, and Sulphur transport
KIU51634.1, KIU49490.1, KIU49616.1, KIU48991.1, soxY, soxZ, KIU48897.1, KIU48898.1, KIU46274.1, KIU46275.1, KIU46276.1, KIU46277.1, soxA, KIU44167.1, KIU43233.1, KIU43592.1 -> Mixed, incl. Sulfur oxidation, and Sulphur oxidation, SoxY
KIU48991.1, soxY, soxZ, KIU48897.1, KIU48898.1, KIU46274.1, KIU46275.1, KIU46276.1, KIU46277.1, soxA -> Mixed, incl. Sulphur oxidation, SoxY, and Sulfur oxidation c-type cytochrome SoxX
KIU48991.1, soxY, soxZ, KIU48897.1, KIU48898.1 -> Mixed, incl. 5-Nucleotidase/apyrase, and Sulphur oxidation, SoxY
KIU46274.1, KIU46275.1, KIU46276.1, KIU46277.1, soxA -> Mixed, incl. NADH oxidation, and Sulphur oxidation, SoxY
cysC, cysD_3, KIU52490.1, KIU52479.1, cysW, cysA -> ABC-type sulfate transporter activity, and Sulfate adenylyltransferase activity
gyrB, gyrB_1, gyrA, yacG, parC -> DNA topoisomerase, type IIA-like domain superfamily
KIU46388.1, KIU46389.1, KIU46390.1, KIU46391.1, KIU46499.1, KIU44837.1, KIU44840.1, KIU44841.1, KIU44842.1, metN, KIU44854.1 -> Mixed, incl. NlpA lipoprotein, and Glyoxalase-like domain
KIU44840.1, KIU44841.1, KIU44842.1, metN, KIU44854.1 -> NlpA lipoprotein, and ABC-type amino acid transporter activity
KIU46388.1, KIU46389.1, KIU46390.1, KIU46391.1, KIU46499.1 -> Mixed, incl. Glyoxalase-like domain, and Asp/Glu/Hydantoin racemase
KIU51952.1, KIU50684.1, KIU50040.1, gloB, KIU49864.1, KIU49500.1, KIU49182.1, truA, KIU48901.1, KIU48433.1, KIU48376.1, KIU48377.1, gloA, KIU46426.1, KIU45271.1, KIU44607.1, KIU44609.1, KIU44610.1, KIU44614.1, KIU44644.1, rsmH, KIU43249.1 -> Mixed, incl. Metallo-beta-lactamase superfamily, and Rhodanese Homology Domain
KIU51952.1, KIU50684.1, gloB, KIU49864.1, KIU49500.1, KIU49182.1, truA, KIU48901.1, KIU48433.1, gloA, KIU46426.1, KIU45271.1, KIU44614.1, KIU44644.1, rsmH, KIU43249.1 -> Mixed, incl. Metallo-beta-lactamase superfamily, and Lactoylglutathione lyase activity
KIU51952.1, KIU50684.1, truA, KIU48901.1, KIU48433.1, KIU46426.1, KIU45271.1, KIU44614.1, KIU44644.1, rsmH, KIU43249.1 -> Mixed, incl. Rhodanese-like domain superfamily, and Lactonohydrolase activity
truA, KIU48901.1, KIU48433.1, KIU44644.1, rsmH -> Mixed, incl. tRNA pseudouridine synthesis, and Phosphotyrosine protein phosphatase I
gloB, KIU49864.1, KIU49500.1, KIU49182.1, gloA -> Lactoylglutathione lyase activity, and Hydroxyacylglutathione hydrolase activity
KIU52938.1, KIU52083.1, KIU52133.1, KIU52086.1, KIU51795.1, KIU50553.1, KIU49254.1, KIU48097.1, KIU48098.1, KIU47762.1, KIU47763.1, gfa, KIU43860.1, mxaF, KIU44262.1, KIU43867.1, KIU43868.1, KIU44263.1, KIU43869.1, KIU43870.1, KIU44264.1, KIU43872.1, KIU43873.1, KIU43874.1, KIU43875.1, KIU43876.1, KIU43877.1, KIU43878.1, KIU43879.1, pqqB, pqqC, pqqD, pqqE, KIU44122.1 -> Mixed, incl. Methanol metabolic process, and Tricarboxylic acid biosynthetic process
KIU52083.1, KIU52133.1, KIU52086.1, KIU51795.1, KIU50553.1, KIU48097.1, KIU48098.1, KIU47762.1, KIU47763.1, gfa, KIU43860.1, mxaF, KIU44262.1, KIU43867.1, KIU43868.1, KIU44263.1, KIU43869.1, KIU43870.1, KIU44264.1, KIU43872.1, KIU43873.1, KIU43874.1, KIU43875.1, pqqB, pqqC, pqqD, pqqE, KIU44122.1 -> Mixed, incl. Methanol metabolic process, and PQQ biosynthesis
KIU48097.1, KIU48098.1, KIU47762.1, KIU47763.1, gfa, KIU43860.1, mxaF, KIU44262.1, KIU43867.1, KIU43868.1, KIU44263.1, KIU43869.1, KIU43870.1, KIU44264.1, KIU43872.1, KIU43873.1, KIU43874.1, KIU43875.1 -> Mixed, incl. YVTN beta-propeller repeat, and Methanol metabolic process
KIU48097.1, KIU48098.1, KIU44262.1, KIU43867.1, KIU43868.1, KIU44263.1, KIU43869.1, KIU43870.1, KIU44264.1, KIU43872.1, KIU43873.1, KIU43874.1, KIU43875.1 -> Mixed, incl. YVTN beta-propeller repeat, and Ig-like SoxY domain
KIU48097.1, KIU48098.1, KIU44264.1, KIU43872.1, KIU43873.1, KIU43874.1, KIU43875.1 -> Mixed, incl. YVTN beta-propeller repeat, and Ig-like SoxY domain
xerC, KIU49790.1, KIU48016.1, KIU48017.1, KIU42918.1, KIU43133.1 -> Mixed, incl. Horizontal gene transfer, and DHHA1 domain
KIU43867.1, KIU43868.1, KIU44263.1, KIU43869.1, KIU43870.1 -> Mixed, incl. YVTN beta-propeller repeat, and ABC-2 transporter
pqqB, pqqC, pqqD, pqqE, KIU44122.1 -> PQQ biosynthesis
KIU47359.1, KIU44585.1, KIU44586.1, KIU44956.1, KIU44587.1 -> Mixed, incl. Double-stranded RNA binding, and Vanillyl-alcohol oxidase, C-terminal subdomain 2
KIU50895.1, KIU49573.1, KIU49574.1, KIU49575.1, KIU49577.1, moaD, KIU49170.1, KIU49289.1, KIU49330.1, KIU49295.1, KIU49296.1, KIU49297.1, KIU49298.1, KIU49331.1, KIU49299.1, KIU48619.1, KIU48620.1, KIU48621.1, KIU47720.1, KIU47277.1, KIU46238.1, mobA, fdhD, KIU45788.1, KIU45790.1, KIU45990.1, KIU45345.1, fdhD-2, KIU45347.1, KIU45537.1, moeB_1, KIU44063.1, thiS, thiG, KIU44066.1, thiC, KIU44105.1, mobB, KIU44170.1, KIU44171.1, moaC, KIU42914.1, thiL, moaA -> Mixed, incl. Prosthetic group metabolic process, and Molybdate ion transport
KIU50895.1, KIU49573.1, KIU49574.1, KIU49575.1, KIU49577.1, moaD, KIU49170.1, KIU49289.1, KIU48619.1, KIU48620.1, KIU48621.1, KIU46238.1, mobA, fdhD, KIU45788.1, KIU45790.1, KIU45990.1, KIU45345.1, fdhD-2, KIU45347.1, KIU45537.1, moeB_1, KIU44105.1, mobB, KIU44170.1, KIU44171.1, moaC, KIU42914.1, moaA -> Prosthetic group metabolic process, and Molybdate ion transport
KIU50895.1, moaD, KIU49170.1, KIU49289.1, KIU48619.1, KIU48620.1, KIU48621.1, KIU46238.1, mobA, fdhD, KIU45788.1, KIU45790.1, KIU45990.1, moeB_1, KIU44105.1, mobB, KIU44170.1, KIU44171.1, moaC, KIU42914.1, moaA -> Prosthetic group metabolic process, and Molybdate ion transport
KIU50895.1, moaD, KIU49170.1, mobA, KIU45788.1, moeB_1, mobB, KIU44170.1, moaC, KIU42914.1, moaA -> Prosthetic group metabolic process
moeB_1, KIU44170.1, moaC, KIU42914.1, moaA -> Molybdenum cofactor biosynthesis
KIU48619.1, KIU48620.1, KIU48621.1, KIU45990.1, KIU44105.1 -> Molybdate ion transport
apaG, rsmA, KIU42955.1, KIU43027.1, era -> rRNA (adenine-N6,N6-)-dimethyltransferase activity, and K Homology domain, type 2
KIU49330.1, KIU49295.1, KIU49296.1, KIU49297.1, KIU49298.1, KIU49331.1, KIU49299.1, KIU47720.1, KIU47277.1, KIU44063.1, thiS, thiG, KIU44066.1, thiC, thiL -> Mixed, incl. Thiamine diphosphate metabolic process, and ThiF/MoeB/HesA family
KIU47720.1, KIU44063.1, thiS, thiG, KIU44066.1, thiC -> Thiamine diphosphate metabolic process
KIU49295.1, KIU49296.1, KIU49297.1, KIU49298.1, KIU49331.1 -> Mixed, incl. ThiF/MoeB/HesA family, and Nitroreductase-like
hemH, KIU51033.1, KIU50567.1, KIU50582.1, KIU50077.1, hemJ, cobT, KIU49756.1, KIU47761.1, cobT-2, cobS, KIU47310.1, KIU46460.1, KIU45559.1, KIU45414.1, cobD, KIU45416.1, cobQ, KIU45560.1, KIU45418.1, cobW, cobN, KIU45421.1, cobH, KIU45423.1, KIU45424.1, KIU45425.1, cobL, cobE, KIU45427.1, cobB-3, cobA, KIU45430.1, hemF, hemE, KIU44046.1, hemB -> Tetrapyrrole biosynthetic process
KIU51033.1, KIU50567.1, cobT, KIU49756.1, cobT-2, cobS, KIU47310.1, KIU45559.1, KIU45414.1, cobD, KIU45416.1, cobQ, KIU45560.1, KIU45418.1, cobW, cobN, KIU45421.1, cobH, KIU45423.1, KIU45424.1, KIU45425.1, cobL, cobE, KIU45427.1, cobB-3, KIU45430.1 -> Cobalamin metabolic process
KIU45418.1, cobW, KIU45421.1, cobH, KIU45423.1, KIU45424.1, KIU45425.1, cobL, cobE, KIU45427.1, KIU45430.1 -> Mixed, incl. Tetrapyrrole methylase, and Sulfite reductase activity
cobH, KIU45424.1, KIU45425.1, cobL, KIU45427.1, KIU45430.1 -> Tetrapyrrole methylase, and Oxidoreductase activity, acting on the CH-CH group of donors, NAD or NADP as acceptor
KIU51033.1, KIU50567.1, cobT-2, cobS, KIU47310.1, KIU45559.1, KIU45414.1, cobD, KIU45416.1, cobQ, KIU45560.1 -> Cobalamin biosynthesis, and Histidine phosphatase superfamily
KIU45414.1, cobD, KIU45416.1, cobQ, KIU45560.1 -> Cobalamin biosynthesis
